P2RX7
Organism: Homo sapiens
Modification: phosphorylation
Evidence: text mining, prediction, high-throughput screens or automatic expansion of pathway diagrams; not curated as such by hand; the effect may be indirect
Protein name: P2X purinoceptor 7

Proteins and sites reported downstream:
- AKT1: Ser473 [Sparser; PMID 29749377]
- DUSP6: Ser197 [Sparser; PMID 31151270]